L-valine biosynthesis in Pontibacter oryzae

Class: Amino-acid biosynthesis. Proteins placed by automatic annotation (unreviewed entries).

Sub-pathway: L-valine from pyruvate
Step 4 of 4: branched-chain-amino-acid transaminase (EC 2.6.1.42). Genes: D1627_14405 (A0A399S4L2)
  L-valine + 2-oxoglutarate = 3-methyl-2-oxobutanoate + L-glutamate [RHEA:24813]
  L-isoleucine + 2-oxoglutarate = (S)-3-methyl-2-oxopentanoate + L-glutamate [RHEA:24801]
  L-leucine + 2-oxoglutarate = 4-methyl-2-oxopentanoate + L-glutamate [RHEA:18321]
